Urate degradation in Stutzerimonas zhaodongensis

Class: Purine metabolism. Proteins placed by automatic annotation (unreviewed entries).

Sub-pathway: (S)-allantoin from urate
Step 3 of 3: 2-oxo-4-hydroxy-4-carboxy-5-ureidoimidazoline decarboxylase (EC 4.1.1.97). Genes: uraD (EA797_08110, A0A3M2HYD6)
  5-hydroxy-2-oxo-4-ureido-2,5-dihydro-1H-imidazole-5-carboxylate + H(+) = (S)-allantoin + CO2 [RHEA:26301]
